Cellular respiration > oxidative phosphorylation > ATP synthase complex > peripheral MF1 subcomplex > subunit delta_
Selaginella moellendorffii, MapMan bin assignment (PLAZA 5.0)

Identifier: 2.4.6.2.5
Parent bin: Cellular respiration > oxidative phosphorylation > ATP synthase complex > peripheral MF1 subcomplex

Genes assigned to this bin (1):
- SMO013G0005
